Organism: Fusarium denticulatum. Proteins placed by automatic annotation (unreviewed entries).

Other members. Genes: FDENT_4427 (A0A8H5UNN4)

Pathway: carnitine biosynthesis (amine and polyamine biosynthesis) in Fusarium denticulatum.
